Streptomycin biosynthesis - Capsulimonas corticalis
KEGG pathway ccot00521
Organism: Capsulimonas corticalis (Prokaryotes > Bacteria > Armatimonadota > Capsulimonas)
The steps and any description are KEGG's general ones. This genome's genes are matched to them by orthology.
Class: Metabolism > Biosynthesis of other secondary metabolites

Streptomycin is an aminocyclitol-aminoglycoside antibiotic produced by Streptomyces griseus. Streptomycin consists of aminocyclitol (streptidine), 6-deoxyhexose (streptose), and N-methyl-L-glucosamine moieties, which are formed by independent biosynthetic pathways. All of the moieties are derived from D-glucose. The streptidine moiety is synthesized via myo-inositol, which is then oxidized at C-1 and transaminated to give scyllo-inosamine. After phosphorylation, the compound is transamidinated by arginine. The same procedure is repeated at the C-3 position. The streptose moiety is made from D-glucose via a dTDP-glucose pathway. The exact biosynthetic route for the N-methyl-L-glucosamine moiety is unknown, though the biosynthetic gene cluster have been proposed.

dTDP-L-Rha biosynthesis, Glc-1P => dTDP-L-Rha (module M00793, complete in this genome):
(1) D-Glucose 1-phosphate => dTDP-glucose. dTTP + D-Glucose 1-phosphate <=> Diphosphate + dTDP-glucose (R02328, EC 2.7.7.24). Catalysed by glucose-1-phosphate thymidylyltransferase: CCAX7_33420.
(2) dTDP-glucose => dTDP-4-oxo-6-deoxy-D-glucose. dTDP-glucose <=> dTDP-4-oxo-6-deoxy-D-glucose + H2O (R06513, EC 4.2.1.46). Catalysed by dTDP-glucose 4,6-dehydratase: CCAX7_32830, CCAX7_42030.
(3) dTDP-4-oxo-6-deoxy-D-glucose <=> dTDP-4-dehydro-beta-L-rhamnose (R06514, EC 5.1.3.13). Catalysed by dTDP-4-dehydrorhamnose 3,5-epimerase: spsL (CCAX7_33440).
(4) dTDP-4-dehydro-beta-L-rhamnose => dTDP-L-rhamnose. dTDP-L-rhamnose + NADP+ <=> dTDP-4-dehydro-beta-L-rhamnose + NADPH + H+ (R02777, EC 1.1.1.133). Catalysed by dTDP-4-dehydrorhamnose reductase: CCAX7_49180.

Further reactions:
  D-Glucose 1-phosphate <=> D-Glucose 6-phosphate (R08639, EC 5.4.2.2). Catalysed by phosphoglucomutase: celB (CCAX7_58100).
  D-Glucose => D-Glucose 6-phosphate. ATP + D-Glucose <=> ADP + D-Glucose 6-phosphate (R00299, EC 2.7.1.2). Catalysed by glucokinase: CCAX7_001120.

Modules complete in this genome:
  dTDP-L-Rha biosynthesis, Glc-1P => dTDP-L-Rha (M00793)
